Pathway: Terpenoid backbone biosynthesis - Vibrio qinghaiensis
KEGG pathway vqi00900
Organism: Vibrio qinghaiensis (Prokaryotes > Bacteria > other Gammaproteobacteria > Vibrio)
The steps and any description are KEGG's general ones. This genome's genes are matched to them by orthology.
Class: Metabolism > Metabolism of terpenoids and polyketides

[C5 isoprenoid biosynthesis, non-mevalonate pathway (module M00096, partly present)]
Step 1: D-Glyceraldehyde 3-phosphate + Pyruvate <=> 1-Deoxy-D-xylulose 5-phosphate. Pyruvate + D-Glyceraldehyde 3-phosphate <=> 1-Deoxy-D-xylulose 5-phosphate + CO2 (R05636, EC 2.2.1.7). Catalysed by 1-deoxy-D-xylulose-5-phosphate synthase: CCZ37_03700.
Step 2: 1-Deoxy-D-xylulose 5-phosphate => 2-C-Methyl-D-erythritol 4-phosphate. 2-C-Methyl-D-erythritol 4-phosphate + NADP+ <=> 1-Deoxy-D-xylulose 5-phosphate + NADPH + H+ (R05688, EC 1.1.1.267). Catalysed by 1-deoxy-D-xylulose-5-phosphate reductoisomerase: CCZ37_09880.
Step 3: 2-C-Methyl-D-erythritol 4-phosphate => 4-(Cytidine 5'-diphospho)-2-C-methyl-D-erythritol. 2-C-Methyl-D-erythritol 4-phosphate + CTP <=> 4-(Cytidine 5'-diphospho)-2-C-methyl-D-erythritol + Diphosphate (R05633, EC 2.7.7.60). Catalysed by 2-C-methyl-D-erythritol 4-phosphate cytidylyltransferase: CCZ37_02175.
Step 4: 4-(Cytidine 5'-diphospho)-2-C-methyl-D-erythritol => 2-Phospho-4-(cytidine 5'-diphospho)-2-C-methyl-D-erythritol. 4-(Cytidine 5'-diphospho)-2-C-methyl-D-erythritol + ATP <=> 2-Phospho-4-(cytidine 5'-diphospho)-2-C-methyl-D-erythritol + ADP (R05634, EC 2.7.1.148). Catalysed by 4-diphosphocytidyl-2-C-methyl-D-erythritol kinase: CCZ37_09475.
Step 5: 2-Phospho-4-(cytidine 5'-diphospho)-2-C-methyl-D-erythritol => 2-C-Methyl-D-erythritol 2,4-cyclodiphosphate. 2-Phospho-4-(cytidine 5'-diphospho)-2-C-methyl-D-erythritol <=> 2-C-Methyl-D-erythritol 2,4-cyclodiphosphate + CMP (R05637, EC 4.6.1.12). Catalysed by 2-C-methyl-D-erythritol 2,4-cyclodiphosphate synthase: CCZ37_02180.
Step 6: 2-C-Methyl-D-erythritol 2,4-cyclodiphosphate => 1-Hydroxy-2-methyl-2-butenyl 4-diphosphate. 2-C-Methyl-D-erythritol 2,4-cyclodiphosphate + 2 Reduced ferredoxin <=> 1-Hydroxy-2-methyl-2-butenyl 4-diphosphate + H2O + 2 Oxidized ferredoxin (R08689, EC 1.17.7.1). Catalysed by (E)-4-hydroxy-3-methylbut-2-enyl-diphosphate synthase: CCZ37_03355. Alternatively: 1-Hydroxy-2-methyl-2-butenyl 4-diphosphate + H2O + Oxidized flavodoxin <=> 2-C-Methyl-D-erythritol 2,4-cyclodiphosphate + Reduced flavodoxin (R10859, EC 1.17.7.3). Catalysed by (E)-4-hydroxy-3-methylbut-2-enyl-diphosphate synthase: CCZ37_03355.
Step 7: 1-Hydroxy-2-methyl-2-butenyl 4-diphosphate => Isopentenyl diphosphate. 1-Hydroxy-2-methyl-2-butenyl 4-diphosphate + 2 Reduced ferredoxin + 2 H+ <=> Isopentenyl diphosphate + 2 Oxidized ferredoxin + H2O (R05884, EC 1.17.7.4). Catalysed by 4-hydroxy-3-methylbut-2-en-1-yl diphosphate reductase: CCZ37_03020.
Step 8: Isopentenyl diphosphate <=> Dimethylallyl diphosphate. Reaction R01123. No gene is listed for this step.

[C10-C20 isoprenoid biosynthesis, bacteria (module M00364, partly present)]
Step 1: Dimethylallyl diphosphate + Isopentenyl diphosphate => Geranyl diphosphate. Dimethylallyl diphosphate + Isopentenyl diphosphate <=> Diphosphate + Geranyl diphosphate (R01658, EC 2.5.1.1). Catalysed by farnesyl diphosphate synthase: CCZ37_03705.
Step 2: Geranyl diphosphate + Isopentenyl diphosphate => trans,trans-Farnesyl diphosphate. Geranyl diphosphate + Isopentenyl diphosphate <=> Diphosphate + trans,trans-Farnesyl diphosphate (R02003, EC 2.5.1.10). Catalysed by farnesyl diphosphate synthase: CCZ37_03705.
Step 3: trans,trans-Farnesyl diphosphate + Isopentenyl diphosphate => Geranylgeranyl diphosphate. Reaction R02061. No gene is listed for this step.

[Further reactions]
* Acetyl-CoA <=> Acetoacetyl-CoA. 2 Acetyl-CoA <=> CoA + Acetoacetyl-CoA (R00238, EC 2.3.1.9). Catalysed by acetyl-CoA C-acetyltransferase: CCZ37_17615.
* (S)-3-Hydroxy-3-methylglutaryl-CoA => (R)-Mevalonate. (R)-Mevalonate + CoA + 2 NADP+ <=> (S)-3-Hydroxy-3-methylglutaryl-CoA + 2 NADPH + 2 H+ (R02082, EC 1.1.1.34). Catalysed by hydroxymethylglutaryl-CoA reductase (NADPH): CCZ37_15165.
* trans-Anhydromevalonate 5-phosphate => Isopentenyl phosphate. trans-Anhydromevalonate 5-phosphate <=> Isopentenyl phosphate + CO2 (R12895, EC 4.1.1.126). Catalysed by flavin prenyltransferase: CCZ37_11220.
* 1-Hydroxy-2-methyl-2-butenyl 4-diphosphate => Dimethylallyl diphosphate. Dimethylallyl diphosphate + 2 Oxidized ferredoxin + H2O <=> 1-Hydroxy-2-methyl-2-butenyl 4-diphosphate + 2 Reduced ferredoxin + 2 H+ (R08210, EC 1.17.7.4). Catalysed by 4-hydroxy-3-methylbut-2-en-1-yl diphosphate reductase: CCZ37_03020.
* trans,trans-Farnesyl diphosphate => di-trans,poly-cis-Undecaprenyl diphosphate. trans,trans-Farnesyl diphosphate + 8 Isopentenyl diphosphate <=> di-trans,poly-cis-Undecaprenyl diphosphate + 8 Diphosphate (R06447, EC 2.5.1.31). Catalysed by undecaprenyl diphosphate synthase: CCZ37_09890.
* trans,trans-Farnesyl diphosphate => all-trans-Octaprenyl diphosphate. trans,trans-Farnesyl diphosphate + 5 Isopentenyl diphosphate <=> all-trans-Octaprenyl diphosphate + 5 Diphosphate (R09248, EC 2.5.1.90). Catalysed by octaprenyl-diphosphate synthase: CCZ37_01660.
